One subsystem of 2795733.3 (emmamglass/ProbioticsAndWomensHealth), a genome-scale metabolic model of Qaidamihabitans albus: 8 reactions and 9 genes.
The model file names no subsystems; reactions are grouped by the subsystem or pathway that their identifiers have in BiGG, VMH, KEGG or MetaCyc, so a group may be only a fragment of its pathway.
The model names genes by KEGG entries, such as nfr:ERS450000_01706. These are probably homologs, not this organism's own genes.

1. D-Glycero-Alpha-D-Manno-Heptose 1,7-Bisphosphate 7-Phosphohydrolase, EC 3.1.3.83
   (5R)-5-[(1R)-1-hydroxy-2-(phosphonatooxy)ethyl]-1-O-phosphonato-alpha-D-lyxopyranose + H2O ⇌ 1-O-phosphonato-D-glycero-alpha-D-manno-heptopyranose + Phosphate  (cytosol)
   Genes: nfr:ERS450000_01706

2. sedoheptulose 7-phosphate isomerase, EC 5.3.1.28
   Sedoheptulose7-phosphate ⇌ D-Glycero-D-manno-heptose7-phosphate  (cytosol)
   Genes: sacc:EYD13_04380 or sacc:EYD13_06145 or svi:Svir_08100

3. D-glycero-D-manno-heptose 7-phosphate kinase, EC 2.7.1.167
   ATP + D-Glycero-D-manno-heptose7-phosphate ⇌ ADP + H+ + D-Glycero-D-manno-heptose1-7-bisphosphate  (cytosol)
   Genes: svi:Svir_11230 or mpa:MAP_3252 or tav:G4V39_02175

4. D-Glycero-Beta-D-Manno-Heptose 1,7-Bisphosphate 7-Phosphohydrolase, EC 3.1.3.82
   D-Glycero-D-manno-heptose1-7-bisphosphate + H2O ⇌ D-Glycero-D-manno-heptose1-phosphate + Phosphate  (cytosol)
   Genes: nfr:ERS450000_01706

5. D-glycero-D-manno-hepose 1-phosphate adenyltransferase, EC 2.7.7.70
   ATP + D-Glycero-D-manno-heptose1-phosphate → ADP-D-glycero-D-manno-heptose + PPi  (cytosol)
   Genes: svi:Svir_11230 or mpa:MAP_3252 or tav:G4V39_02175

6. D-glycero-alpha-D-manno-heptose 7-phosphate aldose-ketose-isomerase, EC 5.3.1.28
   Sedoheptulose7-phosphate ⇌ (5R)-5-[(1R)-1-hydroxy-2-(phosphonatooxy)ethyl]-alpha-D-lyxopyranose  (cytosol)
   Genes: sacc:EYD13_04380 or sacc:EYD13_06145 or svi:Svir_08100

7. LAUROYLACYLTRAN-RXN, EC 2.3.1.-, 2.3.1.241
   kdo2-lipid iva + Dodecanoyl-ACP ⇌ Lauroyl-KDO2-lipid IV(A) + ACP  (cytosol)
   Genes: rbd:ALSL_2223

8. Udp-2,3-Bis(3-Hydroxytetradecanoyl)Glucosamine:2,3-Bis-(3-Hydroxytetradecanoyl)-Alpha-D-Glucosaminyl-1-Phosphate 2,3-Bis(3-Hydroxytetradecanoyl)-Glucosaminyltransferase, EC 2.4.1.182
   UDP-2,3-bis(3-hydroxytetradecanoyl)glucosamine + Lipid X ⇌ Lipid A disaccharide + UDP  (cytosol)
   Genes: bacc:BRDCF_p905

Subsystem: Lipopolysaccharide biosynthesis